A KEGG organism pathway
Organism: Ensifer aridi (Prokaryotes > Bacteria > Alphaproteobacteria > Ensifer)
Derived from the reference map by orthology, which does not show that the pathway is active here.
Only part of this genome's gene assignments is listed here.

Reactions:
Taurine => 5-L-Glutamyl-taurine. (5-L-Glutamyl)-peptide + Taurine <=> Peptide + 5-L-Glutamyl-taurine (R01687, EC 2.3.2.2). Catalysed by gamma-glutamyltranspeptidase / glutathione hydrolase: ggt (ACEP9W_13085), ggt (ACEP9W_26660).
L-Alanine <=> Pyruvate. L-Alanine + NAD+ + H2O <=> Pyruvate + Ammonia + NADH + H+ (R00396, EC 1.4.1.1). Catalysed by alanine dehydrogenase: ald (ACEP9W_05540).

Name of this pathway: Taurine and hypotaurine metabolism - Ensifer aridi
KEGG pathway eaw00430
Class: Metabolism > Metabolism of other amino acids
